Methylamine degradation in Enemella evansiae

Class: One-carbon metabolism. Proteins placed by automatic annotation (unreviewed entries).

Other members. Genes: CGZ94_19925 (A0A255G7E5)
